A KEGG organism pathway
Organism: Chaetura pelagica (chimney swift) (Eukaryotes > Animals > Birds > other Neoaves)
Genes are placed on KEGG's reference pathway by orthology. The organism may not use every step.

Reaction sequence 1
(1) Dimethylallyl diphosphate + Isopentenyl diphosphate => Geranyl diphosphate. Dimethylallyl diphosphate + Isopentenyl diphosphate <=> Diphosphate + Geranyl diphosphate (R01658, EC 2.5.1.1). Catalysed by farnesyl diphosphate synthase: FDPS (104387255); geranylgeranyl diphosphate synthase, type III: GGPS1 (104388693).
(2) Geranyl diphosphate + Isopentenyl diphosphate => trans,trans-Farnesyl diphosphate. Geranyl diphosphate + Isopentenyl diphosphate <=> Diphosphate + trans,trans-Farnesyl diphosphate (R02003, EC 2.5.1.10). Catalysed by farnesyl diphosphate synthase: FDPS; geranylgeranyl diphosphate synthase, type III: GGPS1.
(3) trans,trans-Farnesyl diphosphate + Isopentenyl diphosphate => Geranylgeranyl diphosphate. trans,trans-Farnesyl diphosphate + Isopentenyl diphosphate <=> Diphosphate + Geranylgeranyl diphosphate (R02061, EC 2.5.1.29). Catalysed by geranylgeranyl diphosphate synthase, type III: GGPS1.

Reaction sequence 2 (genes listed for only part of it)
(1) Acetyl-CoA <=> Acetoacetyl-CoA. 2 Acetyl-CoA <=> CoA + Acetoacetyl-CoA (R00238, EC 2.3.1.9). Catalysed by acetyl-CoA C-acetyltransferase: ACAT1 (104390318), ACAT2 (104390786).
(2) Acetoacetyl-CoA + Acetyl-CoA => (S)-3-Hydroxy-3-methylglutaryl-CoA. (S)-3-Hydroxy-3-methylglutaryl-CoA + CoA <=> Acetyl-CoA + H2O + Acetoacetyl-CoA (R01978, EC 2.3.3.10). Catalysed by hydroxymethylglutaryl-CoA synthase: HMGCS2 (104390689), HMGCS1 (104391818).
(3) (S)-3-Hydroxy-3-methylglutaryl-CoA => (R)-Mevalonate. (R)-Mevalonate + CoA + 2 NADP+ <=> (S)-3-Hydroxy-3-methylglutaryl-CoA + 2 NADPH + 2 H+ (R02082, EC 1.1.1.34). Catalysed by hydroxymethylglutaryl-CoA reductase (NADPH): HMGCR (104395804).
(4) (R)-Mevalonate => (R)-5-Phosphomevalonate. ATP + (R)-Mevalonate <=> ADP + (R)-5-Phosphomevalonate (R02245, EC 2.7.1.36). Catalysed by mevalonate kinase: MVK (104388040).
(5) (R)-5-Phosphomevalonate => (R)-5-Diphosphomevalonate. Reaction R03245. No gene is listed for this step.
(6) (R)-5-Diphosphomevalonate => Isopentenyl diphosphate. Reaction R01121. No gene is listed for this step.
(7) Isopentenyl diphosphate <=> Dimethylallyl diphosphate (R01123, EC 5.3.3.2). Catalysed by isopentenyl-diphosphate Delta-isomerase: IDI1 (104397072).

Further reactions
* trans,trans-Farnesyl diphosphate => ditrans,polycis-Polyprenyl diphosphate. trans,trans-Farnesyl diphosphate + n Isopentenyl diphosphate <=> ditrans,polycis-Polyprenyl diphosphate + n Diphosphate (R05556, EC 2.5.1.87). Catalysed by ditrans,polycis-polyprenyl diphosphate synthase: DHDDS (104394121); dehydrodolichyl diphosphate syntase complex subunit NUS1: NUS1 (104395187).
* trans,trans-Farnesyl diphosphate => all-trans-Decaprenyl diphosphate. trans,trans-Farnesyl diphosphate + 7 Isopentenyl diphosphate <=> all-trans-Decaprenyl diphosphate + 7 Diphosphate (R09249, EC 2.5.1.91). Catalysed by decaprenyl-diphosphate synthase subunit 1: PDSS1 (104397047); decaprenyl-diphosphate synthase subunit 2: PDSS2 (104394292).
* trans,trans-Farnesyl diphosphate => S-Farnesyl protein. trans,trans-Farnesyl diphosphate + Protein-cysteine <=> S-Farnesyl protein + Diphosphate (R09844, EC 2.5.1.58). Catalysed by protein farnesyltransferase subunit beta: 104395033; protein farnesyltransferase/geranylgeranyltransferase type-1 subunit alpha: FNTA (104391249).
* S-Farnesyl protein => Protein C-terminal S-farnesyl-L-cysteine. S-Farnesyl protein + H2O <=> Protein C-terminal S-farnesyl-L-cysteine + Peptide (R09845, EC 3.4.24.84). Catalysed by STE24 endopeptidase: ZMPSTE24 (104393416).
* Protein C-terminal S-farnesyl-L-cysteine => Protein C-terminal S-farnesyl-L-cysteine methyl ester. S-Adenosyl-L-methionine + Protein C-terminal S-farnesyl-L-cysteine <=> S-Adenosyl-L-homocysteine + Protein C-terminal S-farnesyl-L-cysteine methyl ester (R04496, EC 2.1.1.100). Catalysed by protein-S-isoprenylcysteine O-methyltransferase: ICMT (104395591).
* Farnesylcysteine => 2-trans,6-trans-Farnesal. Farnesylcysteine + Oxygen + H2O <=> 2-trans,6-trans-Farnesal + L-Cysteine + Hydrogen peroxide (R09562, EC 1.8.3.5, 1.8.3.6). Catalysed by prenylcysteine oxidase / farnesylcysteine lyase: PCYOX1 (104387701).

Compounds on the reference map, across all species
Pyruvate; Acetyl-CoA; D-Glyceraldehyde 3-phosphate; Isopentenyl diphosphate; Dimethylallyl diphosphate; Acetoacetyl-CoA; Geranyl diphosphate; Geranylgeranyl diphosphate; (S)-3-Hydroxy-3-methylglutaryl-CoA; (R)-Mevalonate; trans,trans-Farnesyl diphosphate; (R)-5-Phosphomevalonate; (2E,6E)-Farnesol; (R)-5-Diphosphomevalonate; all-trans-Hexaprenyl diphosphate; cis-1,4-Polyisoprene; 2-trans,6-trans-Farnesal; all-trans-Nonaprenyl diphosphate; all-trans-Octaprenyl diphosphate; all-trans-Heptaprenyl diphosphate; all-trans-Pentaprenyl diphosphate; Protein C-terminal S-farnesyl-L-cysteine; di-trans,poly-cis-Undecaprenyl diphosphate; Protein C-terminal S-farnesyl-L-cysteine methyl ester; Phytyl diphosphate; ditrans,polycis-Polyprenyl diphosphate; Polyprenol; 2-C-Methyl-D-erythritol 4-phosphate; 4-(Cytidine 5'-diphospho)-2-C-methyl-D-erythritol; 2-Phospho-4-(cytidine 5'-diphospho)-2-C-methyl-D-erythritol; 1-Deoxy-D-xylulose 5-phosphate; 2-C-Methyl-D-erythritol 2,4-cyclodiphosphate; 1-Hydroxy-2-methyl-2-butenyl 4-diphosphate; Isoprene; 2-cis,6-trans-Farnesyl diphosphate; all-trans-Decaprenyl diphosphate; trans,octacis-Decaprenyl diphosphate; Farnesylcysteine; 2-cis,6-cis-Farnesyl diphosphate; tritrans,heptacis-Undecaprenyl diphosphate; trans,polycis-Polyprenyl diphosphate; S-Farnesyl protein; trans,trans-Farnesyl phosphate; Isopentenyl phosphate; (R)-Mevalonate 3-phosphate; (R)-Mevalonate 3,5-bisphosphate; trans-Anhydromevalonate 5-phosphate

This pathway is Terpenoid backbone biosynthesis - Chaetura pelagica (chimney swift).
KEGG pathway cpea00900
Class: Metabolism > Metabolism of terpenoids and polyketides

Terpenoids, also known as isoprenoids, are a large class of natural products consisting of isoprene (C5) units. There are two biosynthetic pathways, the mevalonate pathway and the non-mevalonate pathway or the MEP/DOXP pathway, for the terpenoid building blocks: isopentenyl diphosphate (IPP) and dimethylallyl diphosphate (DMAPP). The action of prenyltransferases then generates higher-order building blocks: geranyl diphosphate (GPP), farsenyl diphosphate (FPP), and geranylgeranyl diphosphate (GGPP), which are the precursors of monoterpenoids (C10), sesquiterpenoids (C15), and diterpenoids (C20), respectively. Condensation of these building blocks gives rise to the precursors of sterols (C30) and carotenoids (C40). The MEP/DOXP pathway is absent in higher animals and fungi, but in green plants the MEP/DOXP and mevalonate pathways co-exist in separate cellular compartments. The MEP/DOXP pathway, operating in the plastids, is responsible for the formation of essential oil monoterpenes and linalyl acetate, some sesquiterpenes, diterpenes, and carotenoids and phytol. The mevalonate pathway, operating in the cytosol, gives rise to triterpenes, sterols, and most sesquiterpenes.

Modules complete in this genome
* C10-C20 isoprenoid biosynthesis, non-plant eukaryotes (M00367)

Related pathways
* Glycolysis / Gluconeogenesis; Steroid biosynthesis; Ubiquinone and other terpenoid-quinone biosynthesis; Cysteine and methionine metabolism; N-Glycan biosynthesis
